Organism: Irena cyanogastra. Proteins placed by automatic annotation (unreviewed entries).

Sub-pathway: myo-inositol from D-glucose 6-phosphate
Step 1 of 2: inositol-3-phosphate synthase (EC 5.5.1.4). Genes: Isyna1a (IRECYA_R15142, A0A7K9QQI3)
  D-glucose 6-phosphate = 1D-myo-inositol 3-phosphate [RHEA:10716]
Step 2 of 2: inositol-phosphate phosphatase (EC 3.1.3.25). Genes: Impa2 (IRECYA_R06374, A0A7K9QC93)
  a myo-inositol phosphate + H2O = myo-inositol + phosphate [RHEA:24056]

Not placed at a step:
Other members. Genes: Impa1 (IRECYA_R09519, A0A7K9QAW3)

Pathway: myo-inositol biosynthesis (polyol metabolism) in Irena cyanogastra.
